Organism: Chenopodium quinoa
Source: MapMan bin assignment (PLAZA 5.0)

Genes assigned to this bin (1):
- LOC110707565 (uncharacterized LOC110707565)

MapMan bin: Protein biosynthesis > organelle machinery > plastidial ribosome > plastidial ribosome-associated proteins > ribosome biogenesis factor (CRASS)
Identifier: 17.7.2.3.3
Parent bin: Protein biosynthesis > organelle machinery > plastidial ribosome > plastidial ribosome-associated proteins
